Organism: Zhengella mangrovi. Proteins placed by automatic annotation (unreviewed entries).

Sub-pathway: phosphatidylethanolamine from CDP-diacylglycerol
Step 2 of 2: phosphatidylserine decarboxylase (EC 4.1.1.65). Genes: psd (CSC94_06335, A0A2G1QRY9)
  a 1,2-diacyl-sn-glycero-3-phospho-L-serine + H(+) = a 1,2-diacyl-sn-glycero-3-phosphoethanolamine + CO2 [RHEA:20828]

Pathway: phosphatidylethanolamine biosynthesis (phospholipid metabolism) in Zhengella mangrovi.
